# Photosynthesis > photophosphorylation > cyclic electron flow > PGR5-PGRL1 complex > component PGRL1

Organism: Anthoceros agrestis
Source: MapMan bin assignment (PLAZA 5.0)

Genes assigned to this bin (1):
- AagrBONN_evm.TU.Sc2ySwM_362.2619

Identifier: 1.1.6.1.2
Parent bin: Photosynthesis > photophosphorylation > cyclic electron flow > PGR5-PGRL1 complex
